Pyridoxine 5'-phosphate biosynthesis in Pseudacidovorax intermedius

Class: Cofactor biosynthesis. Proteins placed by automatic annotation (unreviewed entries).

Sub-pathway: pyridoxine 5'-phosphate from D-erythrose 4-phosphate
Step 3 of 5: phosphoserine transaminase (EC 2.6.1.52). Genes: serC (DFR41_102392, A0A370FM69)
  O-phospho-L-serine + 2-oxoglutarate = 3-phosphooxypyruvate + L-glutamate [RHEA:14329]
  4-(phosphooxy)-L-threonine + 2-oxoglutarate = (R)-3-hydroxy-2-oxo-4-phosphooxybutanoate + L-glutamate [RHEA:16573]
Step 3 of 5: phosphoserine transaminase (EC 2.6.1.52). Genes: serC (NS331_10645, A0A147GWR6)
  4-(phosphooxy)-L-threonine + 2-oxoglutarate = (R)-3-hydroxy-2-oxo-4-phosphooxybutanoate + L-glutamate [RHEA:16573]
  O-phospho-L-serine + 2-oxoglutarate = 3-phosphooxypyruvate + L-glutamate [RHEA:14329]
Step 5 of 5: pyridoxine 5'-phosphate synthase (EC 2.6.99.2). Genes: pdxJ (NS331_10575, A0A147GXB8), pdxJ (DFR41_10399, A0A370FHU4)
  3-amino-2-oxopropyl phosphate + 1-deoxy-D-xylulose 5-phosphate = pyridoxine 5'-phosphate + phosphate + 2 H2O + H(+) [RHEA:15265]
